Cobalamin transport and metabolism - Meriones unguiculatus (Mongolian gerbil)
KEGG pathway mun04980
Organism: Meriones unguiculatus (Mongolian gerbil) (Eukaryotes > Animals > Mammals > Rodents)
Derived from the reference map by orthology, which does not show that the pathway is active here.
Class: Organismal Systems > Digestive system

Interactions and regulation (reference wiring, genes placed by orthology)
* Znf76/Znf143 binds 110542609 [HCFC1]/132651444 [HCFC1].
* Znf76/Znf143 is linked to Thap11 (relation type not given).
* 110542609 [HCFC1]/132651444 [HCFC1] induces expression of Mmachc.
* Mmab activates Cob(II)alamin by binding.
* Cobamide coenzyme activates Mmut.
* Cobamide coenzyme binds Mmaa.
* Mmaa binds Mmut.
* Cblif binds Cyanocobalamin/Methylcobalamin/Cobamide coenzyme.
* Tcn2 binds Cyanocobalamin/Methylcobalamin/Cobamide coenzyme.
* Tcn2 binds Cd320.
* Cd320 binds Tcn2.
* Tcn2 dissociates from Cyanocobalamin/Methylcobalamin/Cobamide coenzyme.
* Hydroxocobalamin/Cyanocobalamin/Methylcobalamin activates Mmachc by binding.
* Cob(II)alamin binds Mmadhc.
* Cob(II)alamin activates Mmadhc by binding.
* Mmadhc changes state to Cob(II)alamin.
* [Methionine synthase]-cob(II)alamin activates Mtrr by binding.

Genes
* Mtr (110559977): methionine synthase isoform X1 [K00548; EC 2.1.1.13]
* Mtrr (110550967): methionine synthase reductase [K00597; EC 1.16.1.8]
* Mmab (110547301): corrinoid adenosyltransferase MMAB [K00798; EC 2.5.1.17]
* Mmut (110562311): methylmalonyl-CoA mutase, mitochondrial [K01847; EC 5.4.99.2]
* Abcd4 (110546945): lysosomal cobalamin transporter ABCD4 isoform X1 [K05678; EC 7.6.2.8]
* Cd320 (110558121): CD320 antigen isoform X2 [K06734]
* Mmaa (110547829): GTPase [K07588; EC 3.6.5.-]
* Prdx1 (110546546): peroxiredoxin-1 [K13279; EC 1.11.1.24]
* Cblif (110564604): gastric intrinsic factor [K14615]
* Lmbrd1 (110560431): LMBR1 domain-containing protein 1 [K14617]
* Mmachc (110546536): cyanocobalamin reductase / alkylcobalamin dealkylase isoform X1 [K14618; EC 1.16.1.6, 2.5.1.151]
* Tcn2 (110557713): transcobalamin-2 [K14619]
* 110542609: host cell factor 1 isoform X1 [K14966]
* 132651444: host cell factor 1-like isoform X1 [K14966]
* Znf76 (110543963): zinc finger protein 143/76 [K20828]
* Znf143 (110548189): zinc finger protein 143/76 [K20828]
* Thap11 (110545801): THAP domain-containing protein 11 [K23211]
* Mmadhc (110561438): cobalamin trafficking protein CblD [K26006]
